Organism: Gemmatimonas aurantiaca T-27, genome GCF_000010305.1 (Other_Bacteria); 6 of 12 orthologous groups of one pathway present.

- RlmH, 23S rRNA pseudoU1915 N3-methylase RlmH (COG1576; EC 2.1.1.177): GAU_RS08185 (WP_012683084.1, 154 aa)
  pseudouridine(1915) in 23S rRNA + S-adenosyl-L-methionine = N(3)-methylpseudouridine(1915) in 23S rRNA + S-adenosyl-L-homocysteine + H(+)
- RlmK, 23S rRNA G2069 N7-methylase RlmK or C1962 C5-methylase RlmI (COG1092; EC 2.1.1.264): GAU_RS03380 (WP_197526042.1, 427 aa)
  guanosine(2069) in 23S rRNA + S-adenosyl-L-methionine = N(2)-methylguanosine(2069) in 23S rRNA + S-adenosyl-L-homocysteine + H(+)
- RlmL, 23S rRNA G2445 N2-methylase RlmL (COG0116; EC 2.1.1.173): GAU_RS01960 (WP_012681873.1, 406 aa)
  guanosine(2445) in 23S rRNA + S-adenosyl-L-methionine = N(2)-methylguanosine(2445) in 23S rRNA + S-adenosyl-L-homocysteine + H(+)
- RlmN, 23S rRNA A2503 and tRNA A37 adenine C2-methylase RlmN (COG0820; EC 2.1.1.192): GAU_RS08805 (WP_012683206.1, 360 aa)
  (1) adenosine(2503) in 23S rRNA + 2 reduced [2Fe-2S]-[ferredoxin] + 2 S-adenosyl-L-methionine = 2-methyladenosine(2503) in 23S rRNA + 5'-deoxyadenosine + L-methionine + 2 oxidized [2Fe-2S]-[ferredoxin] + S-adenosyl-L-homocysteine. (2) adenosine(37) in tRNA + 2 reduced [2Fe-2S]-[ferredoxin] + 2 S-adenosyl-L-methionine = 2-methyladenosine(37) in tRNA + 5'-deoxyadenosine + L-methionine + 2 oxidized [2Fe-2S]-[ferredoxin] + S-adenosyl-L-homocysteine
- RlhA, 23S rRNA C2501 and tRNA U34 5'-hydroxylation protein RlhA/YrrN/YrrO (COG0826): GAU_RS08740 (WP_012683192.1, 835 aa)
- RluA, 23S rRNA- or tRNA-specific pseudouridine synthase RluA (COG0564; EC 5.4.99.28;EC 5.4.99.29): GAU_RS07170 (WP_012682892.1, 329 aa), GAU_RS18830 (WP_015895499.1, 476 aa)
  uridine(32) in tRNA = pseudouridine(32) in tRNA; uridine(746) in 23S rRNA = pseudouridine(746) in 23S rRNA
Not found in this genome: RlmE (COG0293), RlmF (COG3129), RlmJ (COG2961), RlmM (COG2933), MrnC (COG1939), YhaM (COG3481)

Pathway or system: 23S rRNA modification.
